Phosphatidylethanolamine biosynthesis in Coemansia reversa NRRL 1564

Class: Phospholipid metabolism. Proteins placed by automatic annotation (unreviewed entries).

Sub-pathway: phosphatidylethanolamine from CDP-diacylglycerol
Step 2 of 2: phosphatidylserine decarboxylase (EC 4.1.1.65). Genes: PSD1 (COEREDRAFT_80241, A0A2G5BGU1)
  a 1,2-diacyl-sn-glycero-3-phospho-L-serine + H(+) = a 1,2-diacyl-sn-glycero-3-phosphoethanolamine + CO2 [RHEA:20828]

Not placed at a step:
Other members. Genes: COEREDRAFT_6663 (A0A2G5BHD6)
